A KEGG organism pathway
Organism: Pistacia vera (pistachio) (Eukaryotes > Plants > Eudicots > Sumac family)
Projected from a reference pathway through KEGG orthologs, so not all of it need apply to this organism.

Genes
116119896: tubulin alpha-3 chain [K07374]
116123083: tubulin alpha-3 chain-like [K07374]
116133659: tubulin alpha chain-like [K07374]
116134621: tubulin alpha chain isoform X1 [K07374]
116142500: tubulin alpha chain-like [K07374]
116145968: tubulin alpha chain-like [K07374]
116107588: tubulin beta-1 chain-like [K07375]
116117502: tubulin beta chain [K07375]
116127459: tubulin beta-5 chain-like [K07375]
116127602: tubulin beta-5 chain-like [K07375]
116136908: tubulin beta chain-like [K07375]
116136956: tubulin beta-1 chain-like [K07375]
116137012: tubulin beta chain-like [K07375]
116141918: tubulin beta chain-like [K07375]
116142747: tubulin beta-1 chain-like [K07375]
116144939: tubulin beta-2 chain [K07375]
116145905: tubulin beta chain-like [K07375]
116146545: tubulin beta-1 chain isoform X1 [K07375]
116146976: tubulin beta-1 chain [K07375]
116108888: uncharacterized protein LOC116108888 [K10418]
116116786: dynein light chain LC6, flagellar outer arm-like [K10418]
116117685: uncharacterized protein LOC116117685 [K10418]
116122402: dynein light chain LC6, flagellar outer arm-like [K10418]
116125201: dynein light chain 2, cytoplasmic [K10418]
116126268: dynein light chain LC6, flagellar outer arm-like isoform X1 [K10418]
116126503: uncharacterized protein LOC116126503 [K10418]
116130011: dynein light chain LC6, flagellar outer arm [K10418]
116135191: dynein light chain 1, cytoplasmic-like [K10418]
116135560: dynein light chain 1, cytoplasmic [K10418]
116136221: dynein light chain LC6, flagellar outer arm-like [K10418]
116142845: dynein light chain, cytoplasmic-like [K10418]
116107563: rac-like GTP-binding protein ARAC2 [K04392]
116108314: rac-like GTP-binding protein RHO1 [K04392]
116116795: rac-like GTP-binding protein ARAC7 isoform X1 [K04392]
116124196: rac-like GTP-binding protein 5 [K04392]
116124801: rac-like GTP-binding protein RAC2 [K04392]
116125135: rac-like GTP-binding protein RAC13 [K04392]
116135646: rac-like GTP-binding protein ARAC8 [K04392]
116136023: rac-like GTP-binding protein RAC2 isoform X1 [K04392]
116141873: rac-like GTP-binding protein 5 [K04392]
116142811: rac-like GTP-binding protein RAC13 [K04392]
116142755: shaggy-related protein kinase kappa [K03083; EC 2.7.11.26]
116129885: actin-related protein 2 [K17260]
116122104: actin-related protein 3 [K18584]
116105655: actin-related protein 2/3 complex subunit 1A-like [K05757]
116145100: actin-related protein 2/3 complex subunit 1A-like [K05757]
116135083: actin-related protein 2/3 complex subunit 2B isoform X1 [K05758]
116146526: actin-related protein 2/3 complex subunit 2A [K05758]
116108403: actin-related protein 2/3 complex subunit 3 isoform X1 [K05756]
116139229: actin-related protein 2/3 complex subunit 3 isoform X1 [K05756]
116123864: actin-related protein 2/3 complex subunit 4 isoform X1 [K05755]
116131247: actin-related protein 2/3 complex subunit 4-like isoform X1 [K05755]
116146798: actin-related protein 2/3 complex subunit 5A [K05754]
116146843: actin-related protein 2/3 complex subunit 5A [K05754]
116109517: mitogen-activated protein kinase homolog NTF6 [K04371; EC 2.7.11.24]
116108603: 3-phosphoinositide-dependent protein kinase 2 [K06276; EC 2.7.11.1]
116144889: afadin- and alpha-actinin-binding protein [K06085]
116130583: mitogen-activated protein kinase kinase 6 [K04368; EC 2.7.12.2]
116130622: mitogen-activated protein kinase kinase 6 [K04368; EC 2.7.12.2]

The pathway described above: IgSF CAM signaling - Pistacia vera (pistachio)
KEGG pathway pvy04517
